Organism: Asticcacaulis taihuensis. Proteins placed by automatic annotation (unreviewed entries).

Sub-pathway: propanoate from L-threonine
Step 1 of 4: threonine ammonia-lyase (EC 4.3.1.19); L-serine ammonia-lyase (EC 4.3.1.17). Genes: SAMN02927928_3258 (A0A1G4T541)
  L-threonine = 2-oxobutanoate + NH4(+) [RHEA:22108]
  L-serine = pyruvate + NH4(+) [RHEA:19169]

Pathway: L-threonine degradation via propanoate pathway (amino-acid degradation) in Asticcacaulis taihuensis.
